# Vesicle trafficking > multi-pathway trafficking regulation > target membrane fusion > SNARE membrane fusion complexes > Qa-type SNARE components > SYP3-group component

Organism: Oryza sativa Japonica Group
Source: MapMan bin assignment (MapMan store resource 541)

Genes assigned to this bin (1):
- LOC4323876 (syntaxin-32)

Identifier: 22.5.3.1.1.3
Parent bin: Vesicle trafficking > multi-pathway trafficking regulation > target membrane fusion > SNARE membrane fusion complexes > Qa-type SNARE components
